MapMan bin: Protein modification > phosphorylation > TKL protein kinase superfamily > protein kinase (WAK/WAKL)
Species: Arabidopsis thaliana
Database: MapMan bin assignment (MapMan store resource 532)
Identifier: 18.4.1.25
Parent bin: Protein modification > phosphorylation > TKL protein kinase superfamily

Genes assigned to this bin (24):
- AT1G16260 (Wall-associated kinase family protein)
- AT1G17910 (Wall-associated kinase family protein)
- AT1G19390 (Wall-associated kinase family protein)
- AT1G22720 (Protein kinase superfamily protein)
- AT1G69730 (Wall-associated kinase family protein)
- AT2G23450 (Protein kinase superfamily protein)
- AT3G25490 (Protein kinase family protein)
- AT3G53840 (Protein kinase superfamily protein)
- AT4G31100 (wall-associated kinase)
- AT4G31110 (Wall-associated kinase family protein)
- AT5G02070 (Protein kinase family protein)
- AT5G66790 (Protein kinase superfamily protein)
- RFO1 (Wall-associated kinase family protein)
- WAK1 (cell wall-associated kinase)
- WAK2 (wall-associated kinase 2)
- WAK3 (wall associated kinase 3)
- WAK4 (wall associated kinase 4)
- WAK5 (wall associated kinase 5)
- WAKL1 (wall associated kinase-like 1)
- WAKL10 (WALL ASSOCIATED KINASE (WAK)-LIKE 10)
- WAKL2 (wall associated kinase-like 2)
- WAKL4 (wall associated kinase-like 4)
- WAKL5 (wall associated kinase-like 5)
- WAKL6 (wall associated kinase-like 6)
